Organism: Prasinoderma coloniale
Source: MapMan bin assignment (PLAZA 5.0)

Genes assigned to this bin (1):
- PRCOL_00001803

MapMan bin: Cellular respiration > oxidative phosphorylation > ATP synthase complex > membrane MF0 subcomplex > subunit ATP6
Identifier: 2.4.6.1.7
Parent bin: Cellular respiration > oxidative phosphorylation > ATP synthase complex > membrane MF0 subcomplex
